Entner-Doudoroff pathway in Hyphomonas neptunium ATCC 15444

Class: Carbohydrate metabolism. Proteins placed by automatic annotation (unreviewed entries).

Member: phosphogluconate dehydratase (EC 4.2.1.12). Genes: edd (HNE_1740, Q0C1E9)
  6-phospho-D-gluconate = 2-dehydro-3-deoxy-6-phospho-D-gluconate + H2O [RHEA:17277]
